Lyases: carbon-nitrogen lyases (EC 4.3) in the metabolic network rhea_SHEON of Shewanella oneidensis (strain ATCC 700550 / JCM 31522 / CIP 106686 / LMG 19005 / NCIMB 14063 / MR-1)

- 4-hydroxy-tetrahydrodipicolinate synthase: (2S,4S)-4-hydroxy-2,3,4,5-tetrahydrodipicolinate + H(+) + H2O <=> pyruvate + L-aspartate 4-semialdehyde [generic compartment 1]. Genes: SO_1879. EC 4.3.3.7
- argininosuccinate lyase: H(+) + fumarate + L-arginine <=> Argininosuccinic acid [generic compartment 1]. Genes: SO_0279. EC 4.3.2.1
- imidazole glycerol-phosphate synthase: 5-amino-1-(5-phospho-beta-D-ribosyl)imidazole-4-carboxamide + D-erythro-1-(imidazol-4-yl)glycerol 3-phosphate + H(+) + L-glutamate <=> 5-[(5-phospho-1-deoxy-D-ribulos-1-ylimino)methylamino]-1-(5-phospho-beta-D-ribosyl)imidazole-4-carboxamide + L-glutamine [generic compartment 1]. Genes: SO_2070 or SO_2068. EC 4.3.2.10
- histidine ammonia-lyase: L-histidine <=> trans-urocanate + NH4(+) [generic compartment 1]. Genes: SO_0098. EC 4.3.1.3
